AMP biosynthesis via de novo pathway in Enterovirga rhinocerotis

Class: Purine metabolism. Proteins placed by automatic annotation (unreviewed entries).

Sub-pathway: AMP from IMP
Step 1 of 2: adenylosuccinate synthase (EC 6.3.4.4). Genes: purA (EV668_3740, A0A4R7BU36)
  IMP + L-aspartate + GTP = N(6)-(1,2-dicarboxyethyl)-AMP + GDP + phosphate + 2 H(+) [RHEA:15753]
Step 2 of 2: adenylosuccinate lyase (EC 4.3.2.2). Genes: EV668_1635 (A0A4R7C6W6)
  N(6)-(1,2-dicarboxyethyl)-AMP = fumarate + AMP [RHEA:16853]
  (2S)-2-[5-amino-1-(5-phospho-beta-D-ribosyl)imidazole-4-carboxamido]succinate = 5-amino-1-(5-phospho-beta-D-ribosyl)imidazole-4-carboxamide + fumarate [RHEA:23920]
